MapMan bin: Amino acid metabolism > biosynthesis > aspartate family > aspartate-derived amino acids > lysine > diaminopimelate epimerase
Species: Cucumis sativus L.
Database: MapMan bin assignment (PLAZA 5.0)
Identifier: 4.1.2.2.3.4
Parent bin: Amino acid metabolism > biosynthesis > aspartate family > aspartate-derived amino acids > lysine

Genes assigned to this bin (1):
- CsaV3_4G024670
